ecModel (Yeast-Species-GEMs, ec_Naumovozyma_castellii_GEM): Sulfur relay system
Organism: Naumovozyma castellii
3 reactions and 3 genes.

- hydrogen peroxide + TRX1 => pmet_r_0552 in the peroxisome. hydrogen peroxide reductase (thioredoxin) (arm), encoded by (TRX2 [G0V745_NAUCC] and AHP1 [G0VCW9_NAUCC]) or (TRX1 [YLR043C] and AHP1 [G0VCW9_NAUCC]).
- pmet_r_0552 [peroxisome] + 2.9026e-07 prot_G0V745 [cytoplasm] + 2.9026e-07 prot_G0VCW9 [cytoplasm] => 2 H2O [peroxisome] + TRX1 disulphide [peroxisome]. hydrogen peroxide reductase (thioredoxin) (No1), encoded by TRX2 [G0V745_NAUCC] and AHP1 [G0VCW9_NAUCC].
- pmet_r_0552 [peroxisome] + 2.9026e-07 prot_G0VCW9 [cytoplasm] => 2 H2O [peroxisome] + TRX1 disulphide [peroxisome]. hydrogen peroxide reductase (thioredoxin) (No2), encoded by AHP1 [G0VCW9_NAUCC].